Glycolysis / Gluconeogenesis in Actinomadura mexicana DSM 44485
Subsystem of EMBL GEMs Actinomadura mexicana DSM 44485, a genome-scale metabolic model of Actinomadura mexicana DSM 44485. It holds 19 reactions and 35 genes.
The model file names no subsystems; reactions are grouped by the subsystem or pathway that their identifiers have in BiGG, VMH, KEGG or MetaCyc, so a group may be only a fragment of its pathway.

1. Alcohol dehydrogenase (ethanol, NADP) (ALCD2y), EC 1.1.1.1, 1.1.1.184, 1.1.1.2
   Ethanol + NADP+ <=> Acetaldehyde + H+ + NADPH  (cytosol)
   Genes: WP_089312167.1 or WP_089315826.1

2. Enolase (ENO), EC 4.2.1.11
   D-Glycerate 2-phosphate <=> H2O + Phosphoenolpyruvate  (cytosol)
   Genes: WP_089311640.1

3. Pyruvate kinase (PYK), EC 2.7.1.40
   ADP + H+ + Phosphoenolpyruvate => ATP + Pyruvate  (cytosol)
   Genes: WP_089312583.1 or WP_089313792.1

4. Pyruvate dehydrogenase (PDH), EC 2.3.1.12
   CoA + NAD+ + Pyruvate => Acetyl-CoA + CO2 + NADH  (cytosol)
   Genes: WP_089309937.1 and WP_089312483.1 and WP_089313758.1

5. Phosphoenolpyruvate synthase (PPS), EC 2.7.9.2
   ATP + H2O + Pyruvate => AMP + 2 H+ + Phosphoenolpyruvate + Phosphate  (cytosol)
   Genes: WP_089314668.1 or WP_089316660.1

6. Fructose-bisphosphate aldolase (FBA), EC 4.1.2.13
   D-Fructose 1,6-bisphosphate <=> Dihydroxyacetone phosphate + Glyceraldehyde 3-phosphate  (cytosol)
   Genes: WP_089311978.1 or WP_089316483.1

7. Triose-phosphate isomerase (TPI), EC 5.3.1.1
   Dihydroxyacetone phosphate <=> Glyceraldehyde 3-phosphate  (cytosol)
   Genes: WP_089313387.1 or WP_089313388.1

8. Glyceraldehyde-3-phosphate dehydrogenase (GAPD), EC 1.2.1.59
   Glyceraldehyde 3-phosphate + NAD+ + Phosphate <=> 3-Phospho-D-glyceroyl phosphate + H+ + NADH  (cytosol)
   Genes: WP_089313389.1

9. Phosphoglycerate kinase (PGK), EC 2.7.2.3
   3-Phospho-D-glycerate + ATP <=> 3-Phospho-D-glyceroyl phosphate + ADP  (cytosol)
   Genes: WP_089313388.1

10. Fructose-bisphosphatase (FBP), EC 3.1.3.11
   D-Fructose 1,6-bisphosphate + H2O => D-Fructose 6-phosphate + Phosphate  (cytosol)
   Genes: WP_089311417.1 or WP_089314530.1

11. Glucose 6 phosphate isomerase (G6PI3), EC 5.3.1.9
   Beta D glucose 6 phosphate <=> D-Fructose 6-phosphate  (cytosol)

12. Glucose-6-phosphate isomerase (PGI), EC 5.3.1.9
   D-Glucose 6-phosphate <=> D-Fructose 6-phosphate  (cytosol)
   Genes: WP_089315614.1

13. Glycine-cleavage complex (GCCc), EC 1.8.1.4
   NAD+ + Dihydrolipolprotein => H+ + NADH + Lipoylprotein  (cytosol)
   Genes: WP_089314218.1 and WP_089314810.1

14. Hexokinase (D-glucose:ATP) (HEX1), EC 2.7.1.2
   ATP + D-Glucose => ADP + D-Glucose 6-phosphate + H+  (cytosol)
   Genes: WP_089311388.1 or WP_089312435.1 or WP_089313610.1 or WP_089313664.1 or WP_089314510.1 or WP_089316082.1

15. PEPCK re (PEPCK_re), EC 4.1.1.32
   GTP + Oxaloacetate => CO2 + GDP + Phosphoenolpyruvate  (cytosol)
   Genes: WP_089312572.1

16. Phosphoglycerate mutase (PGM), EC 5.4.2.12
   D-Glycerate 2-phosphate <=> 3-Phospho-D-glycerate  (cytosol)
   Genes: WP_089309470.1 or WP_089311494.1 or WP_089313718.1 or WP_089313934.1 or WP_089316638.1

17. 1,4-alpha-glucan branching enzyme (glycogen -> bglycogen) (GLBRAN2), EC 2.4.1.18
   Glycogen => Branching glycogen  (cytosol)
   Genes: WP_089314230.1

18. Glycogen debranching enzyme (bglycogen -> glycogen) (GLDBRAN2), EC 2.4.1.18
   Branching glycogen => Glycogen  (cytosol)
   Genes: WP_089313545.1

19. Glycogen phosphorylase (GLCP)
   Glycogen + Phosphate => D-Glucose 1-phosphate  (cytosol)
   Genes: WP_089312999.1 or WP_089314230.1

Genes: WP_089312167.1, WP_089315826.1, WP_089311640.1, WP_089311978.1, WP_089316483.1, WP_089311417.1, WP_089314530.1, WP_089313389.1, WP_089314218.1, WP_089314810.1, WP_089314230.1, WP_089312999.1, WP_089313545.1, WP_089311388.1, WP_089312435.1, WP_089313610.1, WP_089313664.1, WP_089314510.1, WP_089316082.1, WP_089309937.1, WP_089312483.1, WP_089313758.1, WP_089312572.1, WP_089315614.1, WP_089313388.1, WP_089309470.1, WP_089311494.1, WP_089313718.1, WP_089313934.1, WP_089316638.1, WP_089314668.1, WP_089316660.1, WP_089312583.1, WP_089313792.1, WP_089313387.1